Pathway: O-Antigen nucleotide sugar biosynthesis - Nonlabens sp. MB-3u-79
KEGG pathway nob00541
Organism: Nonlabens sp. MB-3u-79 (Prokaryotes > Bacteria > Bacteroidota > Nonlabens)
The steps and any description are KEGG's general ones. This genome's genes are matched to them by orthology.
Class: Metabolism > Glycan biosynthesis and metabolism

dTDP-L-Rha biosynthesis, Glc-1P => dTDP-L-Rha (module M00793, complete in this genome):
1) D-Glucose 1-phosphate => dTDP-glucose. dTTP + D-Glucose 1-phosphate <=> Diphosphate + dTDP-glucose (R02328, EC 2.7.7.24). Catalysed by glucose-1-phosphate thymidylyltransferase: rfbA (CW736_09155), CW736_03975.
2) dTDP-glucose => dTDP-4-oxo-6-deoxy-D-glucose. dTDP-glucose <=> dTDP-4-oxo-6-deoxy-D-glucose + H2O (R06513, EC 4.2.1.46). Catalysed by dTDP-glucose 4,6-dehydratase: CW736_04545, rfbB (CW736_09145).
3) dTDP-4-oxo-6-deoxy-D-glucose <=> dTDP-4-dehydro-beta-L-rhamnose (R06514, EC 5.1.3.13). Catalysed by dTDP-4-dehydrorhamnose 3,5-epimerase: rfbC (CW736_04270).
4) dTDP-4-dehydro-beta-L-rhamnose => dTDP-L-rhamnose. dTDP-L-rhamnose + NADP+ <=> dTDP-4-dehydro-beta-L-rhamnose + NADPH + H+ (R02777, EC 1.1.1.133). Catalysed by dTDP-4-dehydrorhamnose reductase: rfbD (CW736_04265).

UDP-GalNAcA biosynthesis, UDP-GlcNAc => UDP-GalNAcA (module M01036, complete in this genome):
1) UDP-N-acetyl-alpha-D-glucosamine => UDP-N-acetyl-2-amino-2-deoxy-D-glucuronate. UDP-N-acetyl-alpha-D-glucosamine + 2 NAD+ + H2O <=> UDP-N-acetyl-2-amino-2-deoxy-D-glucuronate + 2 NADH + 2 H+ (R00421, EC 1.1.1.136). Catalysed by UDP-N-acetyl-D-glucosamine/UDP-N-acetyl-D-galactosamine dehydrogenase: CW736_09165.
2) UDP-N-acetyl-2-amino-2-deoxy-D-glucuronate <=> UDP-N-acetyl-D-galactosaminuronic acid (R08706, EC 5.1.3.45). Catalysed by UDP-N-acetylglucosamine/UDP-N-acetyl-alpha-D-glucosaminouronate 4-epimerase: CW736_09160.
3) From the substrate of step 1: UDP-N-acetyl-alpha-D-glucosamine <=> UDP-N-acetyl-D-galactosamine (R00418, EC 5.1.3.7). Catalysed by UDP-N-acetylglucosamine/UDP-N-acetyl-alpha-D-glucosaminouronate 4-epimerase: CW736_09160.
4) UDP-N-acetyl-D-galactosamine => UDP-N-acetyl-D-galactosaminuronic acid. UDP-N-acetyl-D-galactosamine + 2 NAD+ + H2O <=> UDP-N-acetyl-D-galactosaminuronic acid + 2 NADH + 2 H+ (R06894, EC 1.1.1.-). Catalysed by UDP-N-acetyl-D-glucosamine/UDP-N-acetyl-D-galactosamine dehydrogenase: CW736_09165.

GDP-L-Fuc biosynthesis, GDP-Man => GDP-L-Fuc (module M01016, complete in this genome):
1) GDP-mannose => GDP-4-dehydro-6-deoxy-D-mannose. GDP-mannose <=> GDP-4-dehydro-6-deoxy-D-mannose + H2O (R00888, EC 4.2.1.47). Catalysed by GDPmannose 4,6-dehydratase: gmd (CW736_04260).
2) GDP-4-dehydro-6-deoxy-D-mannose => GDP-L-fucose. GDP-L-fucose + NADP+ <=> GDP-4-dehydro-6-deoxy-D-mannose + NADPH + H+ (R05692, EC 1.1.1.271). Catalysed by GDP-L-fucose synthase: CW736_04255.

UDP-ManNAcA biosynthesis, UDP-GlcNAc => UDP-ManNAcA (module M01014, complete in this genome):
1) UDP-N-acetyl-alpha-D-glucosamine <=> UDP-N-acetyl-D-mannosamine (R00420, EC 5.1.3.14). Catalysed by UDP-N-acetylglucosamine 2-epimerase (non-hydrolysing): CW736_09175, CW736_09205.
2) UDP-N-acetyl-D-mannosamine => UDP-N-acetyl-D-mannosaminouronate. UDP-N-acetyl-D-mannosamine + 2 NAD+ + H2O <=> UDP-N-acetyl-D-mannosaminouronate + 2 NADH + 2 H+ (R03317, EC 1.1.1.336). Catalysed by UDP-N-acetyl-D-mannosaminuronic acid dehydrogenase: CW736_09210.

Further reactions:
* UDP-glucose => UDP-glucuronate. UDP-glucose + H2O + 2 NAD+ <=> UDP-glucuronate + 2 NADH + 2 H+ (R00286, EC 1.1.1.22). Catalysed by UDPglucose 6-dehydrogenase: CW736_09170.
* UDP-2-acetamido-2-deoxy-alpha-D-ribo-hex-3-uluronate => UDP-2-acetamido-3-amino-2,3-dideoxy-alpha-D-glucuronate. UDP-2-acetamido-2-deoxy-alpha-D-ribo-hex-3-uluronate + L-Glutamate <=> UDP-2-acetamido-3-amino-2,3-dideoxy-alpha-D-glucuronate + 2-Oxoglutarate (R10141, EC 2.6.1.98). Catalysed by UDP-2-acetamido-2-deoxy-ribo-hexuluronate aminotransferase: CW736_05390.
* D-Mannose 1-phosphate <=> GDP-mannose. GTP + D-Mannose 1-phosphate <=> Diphosphate + GDP-mannose (R00885, EC 2.7.7.13). Catalysed by mannose-1-phosphate guanylyltransferase: CW736_13790.

Other genes on the map:
* galE (CW736_06595): UDP-glucose 4-epimerase GalE [K01784; EC 5.1.3.2]
* CW736_00255: mannose-6-phosphate isomerase [K01809; EC 5.3.1.8]
* CW736_02750: mannose-6-phosphate isomerase [K01809; EC 5.3.1.8]
* CW736_09185: mannose-6-phosphate isomerase [K01809; EC 5.3.1.8]
* glmM (CW736_12375): phosphoglucosamine mutase [K01840; EC 5.4.2.8]

Modules complete in this genome:
* CMP-KDO biosynthesis, ribulose-5P => CMP-KDO (M00063)
* dTDP-L-Rha biosynthesis, Glc-1P => dTDP-L-Rha (M00793)
* GDP-L-Fuc biosynthesis, GDP-Man => GDP-L-Fuc (M01016)
* UDP-GalNAcA biosynthesis, UDP-GlcNAc => UDP-GalNAcA (M01036)
* UDP-ManNAcA biosynthesis, UDP-GlcNAc => UDP-ManNAcA (M01014)
* CMP-Leg5Ac7Ac biosynthesis, UDP-BacNAc4NAc => CMP-Leg5Ac7Ac (M01011)
